Organism: Suillus luteus UH-Slu-Lm8-n1. Proteins placed by automatic annotation (unreviewed entries).

Other members. Genes: CY34DRAFT_803248 (A0A0D0A1U2), CY34DRAFT_282835 (A0A0D0AHN8)

Pathway: N-glycan degradation (glycan metabolism) in Suillus luteus UH-Slu-Lm8-n1.
